Pentose phosphate pathway in Thermodesulfobium narugense DSM 14796
Subsystem of EMBL GEMs Thermodesulfobium narugense DSM 14796, a genome-scale metabolic model of Thermodesulfobium narugense DSM 14796. It holds 7 reactions and 6 genes.
The model file names no subsystems; reactions are grouped by the subsystem or pathway that their identifiers have in BiGG, VMH, KEGG or MetaCyc, so a group may be only a fragment of its pathway.

reaction | equation | compartment | EC | gene rule | PMID
Ribose-5-phosphate isomerase | Alpha-D-Ribose 5-phosphate <=> D-Ribulose 5-phosphate | cytosol | 5.3.1.6 | WP_013755800.1 | -
Ribulose 5-phosphate 3-epimerase | D-Ribulose 5-phosphate <=> D-Xylulose 5-phosphate | cytosol | 5.1.3.1 | WP_013755801.1 | -
Transketolase | Alpha-D-Ribose 5-phosphate + D-Xylulose 5-phosphate <=> Glyceraldehyde 3-phosphate + Sedoheptulose 7-phosphate | cytosol | 2.2.1.1 | WP_013755795.1 and WP_052296046.1 | -
Transaldolase | Glyceraldehyde 3-phosphate + Sedoheptulose 7-phosphate <=> D-Erythrose 4-phosphate + D-Fructose 6-phosphate | cytosol | 2.2.1.2 | WP_013755792.1 | -
Transketolase | D-Erythrose 4-phosphate + D-Xylulose 5-phosphate <=> D-Fructose 6-phosphate + Glyceraldehyde 3-phosphate | cytosol | 2.2.1.1 | WP_013755795.1 and WP_052296046.1 | -
Phosphofructokinase (s7p) | ATP + Sedoheptulose 7-phosphate => ADP + H+ + Sedoheptulose 1,7-bisphosphate | cytosol | 2.7.1.11 | - | -
Sedoheptulose-bisphosphatase | H2O + Sedoheptulose 1,7-bisphosphate => Phosphate + Sedoheptulose 7-phosphate | cytosol | 3.1.3.37 | WP_013756521.1 | -